# Cell wall organisation > sporopollenin > biosynthesis > acyl-CoA synthetase (ACS5)

Organism: Marchantia polymorpha
Source: MapMan bin assignment (MapMan store resource 538)

Genes assigned to this bin (1):
- mapoly0014s0059

Identifier: 21.8.1.3
Parent bin: Cell wall organisation > sporopollenin > biosynthesis
